CTP biosynthesis via de novo pathway in Devosia lucknowensis

Class: Pyrimidine metabolism. Proteins placed by automatic annotation (unreviewed entries).

Sub-pathway: UDP from UMP (UMPK route)
Step 1 of 1: UMP kinase (EC 2.7.4.22). Genes: pyrH (SAMN06295905_0979, A0A1Y6EVA1)
  UMP + ATP = UDP + ADP [RHEA:24400]

Sub-pathway: CTP from UDP
Step 2 of 2: CTP synthase (glutamine hydrolyzing) (EC 6.3.4.2). Genes: pyrG (SAMN06295905_1009, A0A1Y6EUE8)
  UTP + L-glutamine + ATP + H2O = CTP + L-glutamate + ADP + phosphate + 2 H(+) [RHEA:26426]
  L-glutamine + H2O = L-glutamate + NH4(+) [RHEA:15889]
  UTP + NH4(+) + ATP = CTP + ADP + phosphate + 2 H(+) [RHEA:16597]
